Lung pathology of COVID-19
Rattus norvegicus pathway, WikiPathways WP5146
This pathway was inferred from Homo sapiens pathway WP5146.gpml (WP5146_r139295) with a 95.0% conversion rate.
Classified as: COVID-19; epithelial cell

This pathway is based on figure 4 of Ref 1

Beginning of a pathway on the Lung Pathology of COVID-19 based on a figure in a paper (Reference 1)

Steps of the pathway:
- (Tlr8, Tlr7, Tlr3) stimulates Tbk1 (PMID 33132005)
- Tbk1 stimulates Irf3 (PMID 33132005)
- Tbk1 stimulates Nfkb1 (PMID 33132005)
- Irf3 leads to Irf3 [nucleus] (dashed line)
- Nfkb1 leads to Nfkb1 [nucleus] (dashed line)
- Ddx58 (Rig1) stimulates Mavs (PMID 33132005)
- Mavs stimulates Tbk1 (PMID 33132005)
- Ifih1 stimulates Mavs (PMID 33132005)
- Cgas stimulates Sting1 [golgi apparatus] (PMID 33132005)
- Sting1 [golgi apparatus] stimulates Tbk1 (PMID 33132005)
- (Irf3, Nfkb1) stimulates (Il6, CCL2, Tnf, IFN-I, Cxcl10, IFN-II, Il1b, Csf2, Il18, CXCL8, Cxcl9, Cxcl11) (PMID 33132005)
- (Il6, CCL2, Tnf, IFN-I, Cxcl10, IFN-II, Il1b, Csf2, Il18, CXCL8, Cxcl9, Cxcl11) stimulates Cell death

Gene products (20): Il6, Ccl2, Cgas, Tlr8, Ifih1, Rig1, Tnf, Cxcl10, Tlr7, Tlr3, Mavs, Nfkb1, Il1b, Sting1, Csf2, Il18, Cxcl9, Tbk1, Cxcl11, Irf3

Small molecules: CXCL8 (CHEBI:138181)

Diagram labels: SARS-CoV-2; Increased in serum and bronchoalveolar lavage fluid; Nucleus; Airway epithelial cell
References:
- Harrison AG et al. (2020) Mechanisms of SARS-CoV-2 Transmission and Pathogenesis. Trends Immunol. PMID 33132005